Organism: Eragrostis curvula
Source: MapMan bin assignment (PLAZA 5.0)

Genes assigned to this bin (2):
- EJB05_34766
- EJB05_40431

MapMan bin: RNA biosynthesis > RNA polymerase III-dependent transcription > TFIIIb transcription factor complex > component BRF1
Identifier: 15.4.3.1
Parent bin: RNA biosynthesis > RNA polymerase III-dependent transcription > TFIIIb transcription factor complex
